# Amino acid metabolism > degradation > aromatic amino acid > tyrosine > fumarylacetoacetate hydrolase (FAH)

Organism: Tripterygium wilfordii
Source: MapMan bin assignment (PLAZA 5.0)

Genes assigned to this bin (1):
- TWI38G0871

Identifier: 4.2.8.4.4
Parent bin: Amino acid metabolism > degradation > aromatic amino acid > tyrosine
